DTDP-L-rhamnose biosynthesis in Slackia isoflavoniconvertens

Class: Carbohydrate biosynthesis. Proteins placed by automatic annotation (unreviewed entries).

Other members. Genes: DMP05_08815 (A0A3N0I867), DMP05_03025 (A0A3N0IHP3)
